Coenzyme F420 biosynthesis in Thermogemmatispora aurantia

Class: Cofactor biosynthesis. Proteins placed by automatic annotation (unreviewed entries).

Member: phosphoenolpyruvate guanylyltransferase (EC 2.7.7.105). Genes: cofC (KTAU_22090, A0A5J4K920)
  phosphoenolpyruvate + GTP + H(+) = enolpyruvoyl-2-diphospho-5'-guanosine + diphosphate [RHEA:30519]
